Organism: Oceanisphaera arctica. Proteins placed by automatic annotation (unreviewed entries).

Member: 3-hydroxyisobutyrate dehydrogenase (EC 1.1.1.31). Genes: UN63_08955 (A0A2P5TM88)
  3-hydroxy-2-methylpropanoate + NAD(+) = 2-methyl-3-oxopropanoate + NADH + H(+) [RHEA:17681]

Pathway: L-valine degradation (amino-acid degradation) in Oceanisphaera arctica.
